LOC107776521 targets (part 5 of 6)
Nicotiana tabacum, PlantRegMap

Genes with the motif in their promoter, continued:
LOC107809693 LOC107817613 LOC107785833 LOC107807993 LOC107784859 LOC107794041 LOC107784501 LOC107761684 LOC107760237 LOC107767970 LOC107784523 LOC107783191 LOC107811519 LOC107780614 LOC107808613 LOC107823709 LOC107810463 LOC107761825 LOC107761467 LOC107801518 LOC107792799 LOC107806686 LOC107777927 LOC107791243 LOC107761171
LOC107802137 LOC107779504 LOC107797653 LOC107784398 LOC107795772 LOC107814028 LOC107763350 LOC107764849 LOC107767732 LOC107788070 LOC107816218 LOC107792589 LOC107766399 LOC107808836 LOC107795677 LOC107795533 LOC107809542 LOC107792075 LOC107830099 LOC107782267 LOC107777070 LOC107789150 LOC107766488 LOC107813570 LOC107829388
LOC107784087 LOC107774853 LOC107830512 LOC107812226 LOC107819220 LOC107793980 LOC107826165 LOC107789018 LOC107767818 LOC107775768 LOC107764502 LOC107821941 LOC107799902 LOC107800470 LOC107800664 LOC107790445 LOC107776063 LOC107792191 LOC107765377 LOC107786242 LOC107777872 LOC107815587 LOC107823857 LOC107787772 LOC107799246
LOC107829668 LOC107797677 LOC107761631 LOC107773363 LOC107801507 LOC107776611 LOC107820456 LOC107773058 LOC107782078 LOC107796707 LOC107766432 LOC107822252 LOC107779563 LOC107803422 LOC107759296 LOC107826504 LOC107809849 LOC107826960 LOC107784910 LOC107816881 LOC107759054 LOC107787359 LOC107827531 LOC107769886 LOC107785125
LOC107797090 LOC107788837 LOC107815015 LOC107822110 LOC107791902 LOC107780373 LOC107771340 LOC107812803 LOC107825158 LOC107823088 LOC107814891 LOC107793585 LOC107793962 LOC107762084 LOC107827570 LOC107792434 LOC107832575 LOC107801711 LOC107778543 LOC107777899 LOC107814113 LOC107806308 LOC107825802 LOC107826708 LOC107814228
LOC107760643 LOC107787472 LOC107793166 LOC107782219 LOC107798948 LOC107761276 LOC107800595 LOC107808631 LOC107785501 LOC107806767 LOC107782356 LOC107774460 LOC107817221 LOC107762841 LOC107805398 LOC107829067 LOC107774592 LOC107794886 LOC107830480 LOC107807370 LOC107786727 LOC107817716 LOC107785192 LOC107786314 LOC107761809
LOC107809340 LOC107763847 LOC107770683 LOC107827092 LOC107763411 LOC107811166 LOC107786140 LOC107802237 LOC107776980 LOC107771057 LOC107788955 LOC107796991 LOC107809442 LOC107810767 LOC107820994 LOC107776026 LOC107799967 LOC107802805 LOC107810225 LOC107820987 LOC107805062 LOC107813976 LOC107780935 LOC107816983 LOC107778098
LOC107789048 LOC107760967 LOC107799018 LOC107824003 LOC107821322 LOC107762975 LOC107778771 LOC107821864 LOC107759021 LOC107813952 LOC107795628 LOC107760724 LOC107787210 LOC107786442 LOC107816524 LOC107782551 LOC107762835 LOC107829233 LOC107770402 LOC107768159 LOC107825205 LOC107815492 LOC107812783 LOC107773725 LOC107781858
LOC107824403 LOC107812367 LOC107828695 LOC107798971 LOC107783305 LOC107785788 LOC107770159 LOC107784543 LOC107788254 LOC107784036 LOC107822371 LOC107777317 LOC107799542 LOC107814287 LOC107766692 LOC107805568 LOC107765066 LOC107815850 LOC107761397 LOC107826020 LOC107829394 LOC107798812 LOC107817355 LOC107786669 LOC107794722
LOC107797209 LOC107809658 LOC107762083 LOC107821398 LOC107806464 LOC107819648 LOC107797081 LOC107819674 LOC107798116 LOC107775374 LOC107784097 LOC107787799 LOC107817500 LOC107782313 LOC107828043 LOC107801912 LOC107832043 LOC107786204 LOC107777495 LOC107830638 LOC107794276 LOC107787298 LOC107775675 LOC107813492 LOC107766726
LOC107815238 LOC107779059 LOC107822740 LOC107789517 LOC107775438 LOC107783063 LOC107773776 LOC107771947 LOC107791258 LOC107775216 LOC107766798 LOC107760098 LOC107789901 LOC107827715 LOC107765747 LOC107795834 LOC107811989 LOC107822030 LOC107800371 LOC107798659 LOC107800614 LOC107766532 LOC107808395 LOC107799492 LOC107780164
LOC107774908 LOC107762336 LOC107789862 LOC107772446 LOC107776174 LOC107828672 LOC107818013 LOC107776902 LOC107824388 LOC107830422 LOC107791443 LOC107772221 LOC107780435 LOC107816976 LOC107823816 LOC107806705 LOC107794118 LOC107778673 LOC107805582 LOC107785236 LOC107785233 LOC107828746 LOC107810719 LOC107832443 LOC107761857
LOC107811704 LOC107809767 LOC107804485 LOC107763448 LOC107759443 LOC107826577 LOC107808015 LOC107792409 LOC107781527 LOC107784480 LOC107831732 LOC107782913 LOC107795370 LOC107803914 LOC107826647 LOC107795658 LOC107802019 LOC107796253 LOC107815572 LOC107831008 LOC107767310 LOC107812375 LOC107827816 LOC107785716 LOC107800871
LOC107826616 LOC107798214 LOC107832024 LOC107818543 LOC107789874 LOC107823913 LOC107786181 LOC107780715 LOC107793600 orf119a LOC107761601 LOC107800076 LOC107788136 LOC107798753 LOC107765889 LOC107831322 LOC107798553 LOC107792527 LOC107826904 LOC107772031 LOC107763695 LOC107828462 LOC107796884 LOC107774561 LOC107820548
LOC107809671 LOC107805749 LOC107792353 LOC107761457 LOC107790389 LOC107820590 LOC107787735 LOC107829951 LOC107778599 LOC107819714 LOC107773055 LOC107817429 LOC107826649 LOC107822388 LOC107826945 LOC107799310 LOC107824833 LOC107830305 LOC107765276 LOC107811626 LOC107769803 LOC107786965 LOC107782280 LOC107786312 LOC107805859
LOC107770628 LOC107797660 LOC107810934 LOC107785656 LOC107776060 LOC107803990 LOC107808111 LOC107801000 LOC107785228 LOC107807019 LOC107789953 LOC107770425 LOC107820240 LOC107798879 LOC107802694 LOC107795820 LOC107767387 LOC107768261 LOC107810485 LOC107797370 LOC107774928 LOC107780871 LOC107788901 LOC107824865 LOC107805429
LOC107788616 LOC107806795 LOC107807362 LOC107766940 LOC107767294 LOC107781314 LOC107776690 LOC107775363 LOC107773871 LOC107818564 LOC107775825 LOC107771513 LOC107822948 LOC107818983 LOC107821126 LOC107766871 LOC107800554 LOC107768540 LOC107806631 LOC107804207 LOC107778514 LOC107804902 LOC107785253 LOC107794463 LOC107789252
LOC107797382 LOC107789851 LOC107779457 LOC107801253 LOC107811080 LOC107781950 LOC107818149 LOC107771613 LOC107781463 LOC107781735 LOC107780340 LOC107799140 LOC107793462 LOC107832359 LOC107785940 LOC107788551 LOC107825257 LOC107784580 LOC107787822 LOC107817256 LOC107795315 LOC107832675 LOC107800070 LOC107829691 LOC107774823
LOC107801970 LOC107822447 LOC107802721 LOC107776398 LOC107829711 LOC107802664 LOC107770503 LOC107786017 TRNAQ-CUG LOC107765124 LOC107828576 LOC107814106 LOC107816606 LOC107794598 LOC107771246 LOC107795853 LOC107823601 LOC107801988 LOC107778615 LOC107780437 LOC107811556 LOC107805233 LOC107827852 LOC107802392 LOC107787458
LOC107795625 LOC107770823 LOC107814241 LOC107761628 LOC107785427 LOC107793452 LOC107832843 LOC107773488 LOC107777122 LOC107824547 LOC107762188 LOC107780343 LOC107772607 LOC107826146 LOC107816569 LOC107796192 LOC107778922 LOC107820868 LOC107778268 LOC107815515 LOC107820581 LOC107804101 LOC107789331 LOC107807776 LOC107808256
LOC107798825 LOC107781764 LOC107759055 LOC107799247 LOC107760479 LOC107814603 LOC107825444 LOC107822374 LOC107777642 LOC107828256 LOC107777871 LOC107771665 LOC107773539 LOC107781048 LOC107816703 LOC107803907 LOC107762949 LOC107802255 LOC107813888 LOC107778108 LOC107815176 LOC107760270 LOC107763885 LOC107774374 LOC107782500
LOC107800122 LOC107809007 LOC107783902 LOC107830830 LOC107780258 LOC107787249 LOC107791721 LOC107825725 LOC107806834 LOC107768970 LOC107759943 LOC107800678 LOC107802829 LOC107793745 LOC107830344 LOC107802364 LOC107831753 LOC107829821 LOC107768548 LOC107803625 LOC107797813 LOC107818703 LOC107820470 LOC107826551 LOC107767688
LOC107824623 LOC107798431 LOC107767767 LOC107806358 LOC107766349 LOC107775518 LOC107764953 LOC107826035 LOC107779595 LOC107765028 LOC107789136 LOC107802905 LOC107805855 LOC107821433 LOC107769401 LOC107773318 LOC107816855 LOC107817108 LOC107820270 LOC107776760 LOC107769964 LOC107824716 LOC107795800 LOC107764540 LOC107769071
LOC107794023 LOC107812595 LOC107825542 LOC107772087 LOC107832659 LOC107831445 LOC107769500 LOC107824033 LOC107790756 LOC107781938 LOC107770058 LOC107766323 LOC107762506 LOC107808069 LOC107807391 LOC107771521 LOC107765490 LOC107817776 LOC107776126 LOC107808164 LOC107762079 LOC107780493 LOC107785219 LOC107828968 LOC107827747
LOC107799075 LOC107799709 LOC107761351 LOC107823918 LOC107804732 LOC107786799 LOC107769274 LOC107780738 LOC107769037 LOC107797331 LOC107777836 LOC107826900 LOC107802445 LOC107821132 trnT LOC107828593 LOC107787197 LOC107814097 LOC107784852 LOC107777646 LOC107794839 LOC107800197 LOC107822138 LOC107817231 LOC107818394
LOC107802780 LOC107819725 LOC107767251 LOC107806662 LOC107781918 LOC107815142 LOC107830299 LOC107778872 LOC107779051 orf132 LOC107832347 LOC107818364 LOC107797011 LOC107787198 LOC107818390 LOC107815832 LOC107792256 LOC107812736 LOC107770577 LOC107813865 LOC107763283 LOC107768652 LOC107808260 LOC107767246 LOC107807518
LOC107808584 LOC107779000 LOC107777283 LOC107813763 LOC107811961 LOC107821407 LOC107766227 LOC107807186 LOC107829471 LOC107832374 LOC107790449 LOC107765811 LOC107762067 LOC107783541 LOC107798927 LOC107781837 LOC107821691 LOC107760318 LOC107789082 LOC107781761 LOC107822264 LOC107789559 LOC107769709 LOC107791492 LOC107795118
LOC107792604 LOC107759541 LOC107763320 LOC107767872 LOC107760879 LOC107808640 LOC107778737 LOC107832635 LOC107784730 LOC107829602 LOC107807364 LOC107789455 LOC107812440 LOC107760821 LOC107784769 LOC107784147 LOC107778201 orf125f LOC107803864 LOC107798103 LOC107789484 LOC107821174 LOC107818143 LOC107798146 LOC107806089
LOC107789121 LOC107772223 LOC107810500 LOC107814410 LOC107793631 LOC107803793 LOC107812703 rpl22 LOC107811664 LOC107795732 LOC107809586 LOC107802651 LOC107760485 LOC107811942 LOC107794195 LOC107783266 LOC107760601 LOC107791088 LOC107791857 LOC107830408 LOC107825038 LOC107827522 LOC107816563 LOC107821432 LOC107823519
LOC107811249 LOC107764872 trnS LOC107815042 LOC107825964 LOC107808320 LOC107788540 LOC107767192 LOC107798876 LOC107822755 LOC107820239 LOC107792709 LOC107781377 LOC107816072 LOC107786994 LOC107782646 LOC107779472 LOC107786688 LOC107770891 LOC107762290 LOC107781636 LOC107764496 LOC107772041 LOC107772459 LOC107812814
LOC107771255 LOC107804548 TRNAT-AGU LOC107805538 LOC107824572 LOC107816272 LOC107795633 LOC107770445 LOC107823373 LOC107789443 LOC107832589 LOC107799927 LOC107803232 LOC107807152 LOC107766827 LOC107787917 LOC107823296 LOC107773418 LOC107810484 LOC107774960 LOC107785719 LOC107793664 LOC107820418 LOC107769894 LOC107759441
LOC107770505 LOC107804274 LOC107827260 LOC107777688 LOC107789271 LOC107779735 LOC107772846 LOC107794848 LOC107802865 LOC107773181 LOC107820501 LOC107804598 LOC107784237 LOC107796982 LOC107816024 LOC107791612 LOC107819203 LOC107809903 LOC107832839 LOC107832668 LOC107813960 LOC107797194 LOC107762385 LOC107825854 LOC107818745
LOC107764334 LOC107800312 LOC107813010 LOC107816487 LOC107794022 LOC107830616 LOC107777696 LOC107785709 LOC107822890 LOC107802785 LOC107784167 LOC107816982 LOC107819553 LOC107797988 LOC107770946 LOC107821208 LOC107762944 LOC107798105 LOC107789052 LOC107768471 LOC107763054 LOC107771964 LOC107766178 LOC107770925 LOC107796339
LOC107763608 LOC107810369 LOC107764011 LOC107804744 LOC107768767 LOC107829190 LOC107780812 LOC107830184 LOC107782552 LOC107804764 LOC107766901 LOC107817975 LOC107807241 LOC107817704 LOC107789377 LOC107796638 LOC107822674 LOC107802960 LOC107829564 LOC107800372 LOC107809202 LOC107786420 LOC107788327 LOC107830494 LOC107811751
LOC107785800 LOC107808850 LOC107807373 LOC107788435 LOC107790748 LOC107784040 LOC107823614 LOC107806084 LOC107812187 LOC107789626 LOC107804609 LOC107799608 LOC107819199 LOC107826650 LOC107791368 LOC107791055 LOC107808096 LOC107796078 LOC107763683 LOC107793111 LOC107760574 LOC107789793 LOC107783653 LOC107770118 LOC107819935
LOC107815536 LOC107794567 LOC107800711 LOC107815005 LOC107823933 LOC107781281 LOC107789878 LOC107769850 LOC107790397 LOC107796397 LOC107780469 LOC107814874 LOC107813841 LOC107788406 LOC107823681 LOC107798170 LOC107781895 LOC107788975 LOC107806660 LOC107766326 LOC107773888 LOC107823718 LOC107770899 LOC107788472 LOC107780838
LOC107759976 LOC107812186 LOC107785786 LOC107819734 LOC107781129 LOC107785730 LOC107826404 LOC107775067 LOC107818292 LOC107825367 LOC107790515 LOC107812224 LOC107831205 LOC107796671 LOC107827880 LOC107815743 LOC107811594 LOC107769727 orf119c LOC107832809 LOC107831543 LOC107791276 LOC107779411 LOC107804336 LOC107759505
LOC107791215 LOC107791503 LOC107830610 LOC107781040 LOC107779478 LOC107767356 LOC107818619 LOC107777727 LOC107832647 LOC107820255 LOC107807554 LOC107762883 LOC107824251 LOC107761409 LOC107826345 LOC107813611 LOC107823171 LOC107762162 LOC107794966 LOC107780294 LOC107815976 LOC107813891 LOC107768707 LOC107794971 LOC107827872
LOC107826864 LOC107775487 LOC107813207 LOC107787566 LOC107761381 LOC107809889 LOC107827965 LOC107821751 LOC107818875 LOC107799121 LOC107804599 LOC107815635 LOC107778947 LOC107768971 LOC107769722 LOC107782542 LOC107762913 LOC107810993 LOC107782039 LOC107768658 LOC107781538 LOC107765936 LOC107812558 LOC107766618 LOC107820476
LOC107778424 LOC107805026 LOC107767257 LOC107794138 LOC107804239 LOC107816451 LOC107770068 LOC107830534 LOC107784471 LOC107771241 LOC107801464 LOC107768621 LOC107767154 LOC107783069 LOC107802690 LOC107816950 LOC107776012 LOC107806409 LOC107784593 LOC107815258 LOC107764276 LOC107806271 LOC107817691 LOC107773826 LOC107816890
LOC107789954 LOC107771928 LOC107827160 LOC107763597 LOC107778057 LOC107827344 LOC107825853 LOC107798670 LOC107832042 LOC107802887 LOC107795864 LOC107814701 LOC107811063 LOC107830592 LOC107771514 LOC107790344 LOC107805430 LOC107767715 LOC107776915 LOC107819653 LOC107815160 LOC107821117 LOC107812171 LOC107776657 LOC107812658
LOC107809499 LOC107793522 LOC107795799 LOC107807281 LOC107767407 LOC107788802 LOC107807740 LOC107810464 LOC107774963 LOC107766503 LOC107809807 LOC107830530 LOC107807040 LOC107817860 LOC107816261 LOC107794917 LOC107784064 LOC107779994 LOC107783422 LOC107792443 LOC107763485 LOC107814840 LOC107817107 LOC107807677 LOC107798119
LOC107778370 LOC107818938 LOC107824835 LOC107824633 LOC107783880 LOC107759173 LOC107792223 LOC107777338 LOC107814690 LOC107810613 LOC107811859 LOC107766540 LOC107792902 LOC107817606 LOC107812874 LOC107793077 LOC107821798 LOC107823279 LOC107797283 LOC107776470 LOC107770144 LOC107815897 LOC107789056 orf116b LOC107806402
LOC107759998 LOC107811238 LOC107830993 LOC107823316 LOC107810682 LOC107769411 LOC107775494 LOC107780827 LOC107801227 LOC107795774 LOC107765812 LOC107784053 LOC107779697 LOC107787896 LOC107805549 LOC107789101 LOC107799685 LOC107782312 LOC107759926 LOC107824965 LOC107829567 LOC107831865 LOC107769084 LOC107763186 LOC107822122
LOC107760068 LOC107773148 LOC107766766 LOC107781693 LOC107767288 LOC107798221 LOC107770727 LOC107769900 LOC107809838 LOC107817587 LOC107777392 LOC107759251 LOC107775400 LOC107778010 LOC107774640 LOC107826715 LOC107826656 LOC107816696 LOC107768776 LOC107776747 LOC107797157 LOC107803675 LOC107776017 LOC107794868 LOC107793749
LOC107783966 LOC107826592 LOC107784207 LOC107768087 LOC107782220 LOC107827657 TRNAV-CAC LOC107790246 LOC107802767 LOC107767043 LOC107814660 LOC107824768 LOC107823337 LOC107774941 LOC107790902 LOC107792190 LOC107779485 LOC107805399 LOC107828728 LOC107761784 LOC107815084 LOC107804469 LOC107811778 LOC107831647 LOC107798386
LOC107784169 LOC107762626 LOC107824134 LOC107777111 LOC107825732 LOC107809652 LOC107829217 LOC107823402 LOC107793931 LOC107780608 LOC107782101 LOC107824121 LOC107784679 LOC107763555 LOC107795064 LOC107778831 LOC107811729 LOC107768340 LOC107814478 LOC107828545 LOC107791073 LOC107817291 LOC107799012 LOC107801217 LOC107784848
LOC107766765 LOC107793299 LOC107783220 LOC107820339 LOC107810034 LOC107796621 LOC107807728 LOC107766192 LOC107778475 LOC107797304 LOC107774329 LOC107805351 LOC107767877 LOC107770877 LOC107761685 LOC107786342 LOC107810170 LOC107792364 LOC107783943 LOC107818061 LOC107759645 LOC107813995 LOC107810379 LOC107800301 LOC107771189
LOC107790626 LOC107781445 LOC107763376 LOC107764130 LOC107761645 LOC107804224 LOC107808495 LOC107780978 LOC107797936 LOC107771193 LOC107801781 LOC107812740 LOC107787148 LOC107795883 LOC107811407 LOC107784438 orf166a LOC107783237 LOC107799475 LOC107823324 LOC107771813 LOC107770668 LOC107768919 LOC107808421 LOC107792512
LOC107801918 LOC107787854 LOC107817545 LOC107763208 LOC107819523 LOC107765334 LOC107792293 LOC107801799 LOC107797827 LOC107793793 LOC107775927 LOC107784131 LOC107781342 LOC107805019 LOC107777611 LOC107800825 LOC107814767 LOC107823258 LOC107792425 LOC107800862 LOC107809287 LOC107817105 LOC107795372 LOC107793473 LOC107768608
LOC107778828 LOC107795636 LOC107822640 LOC107782163 LOC107764751 LOC107771316 LOC107796746 LOC107762893 LOC107797856 LOC107773478 LOC107793237 LOC107800283 LOC107814782 LOC107812447 LOC107807395 LOC107826356 LOC107772747 LOC107801423 LOC107797971 LOC107831751 LOC107762120 LOC107788370 LOC107791210 LOC107828005 LOC107807580
LOC107778414 LOC107803885 LOC107762866 LOC107800043 LOC107787065 LOC107782076 LOC107773620 LOC107810502 LOC107828292 LOC107776794 LOC107822304 LOC107829430 LOC107776133 LOC107780128 LOC107808301 LOC107799470 LOC107794679 LOC107823661 LOC107807691 LOC107824993 LOC107773196 LOC107787567 LOC107799445 LOC107799270 LOC107765220
LOC107773235 LOC107793862 LOC107784283 LOC107802391 LOC107792568 LOC107775950 LOC107764510 LOC107825507 LOC107828931 LOC107828510 LOC107784708 LOC107768238 LOC107819693 LOC107800894 LOC107822734 LOC107789532 LOC107816333 LOC107798047 LOC107819180 LOC107779486 LOC107824808 LOC107819141 LOC107764843 LOC107802024 LOC107770026
LOC107763767 LOC107829954 LOC107813924 LOC107816354 LOC107765955 LOC107788199 LOC107790199 TRNAY-GUA LOC107789400 LOC107821178 LOC107789762 LOC107766373 LOC107821443 LOC107796184 LOC107770391 LOC107794264 LOC107831952 LOC107789642 LOC107793994 LOC107776884 LOC107812456 LOC107785024 LOC107765166 LOC107794656 LOC107767205
LOC107809301 LOC107807510 LOC107830437 LOC107781477 LOC107824933 LOC107806390 LOC107763753 LOC107804182 LOC107826983 LOC107785806 LOC107789264 LOC107766699 LOC107806629 LOC107801134 LOC107788108 LOC107779634 LOC107778953 LOC107809763 LOC107768750 LOC107770555 LOC107822449 LOC107788866 LOC107787455 LOC107831366 LOC107821110
LOC107813192 LOC107796176 LOC107828873 LOC107777660 LOC107793697 LOC107827187 LOC107802186 LOC107786236 LOC107761542 LOC107792317 LOC107771656 LOC107819885 LOC107779512 LOC107763494 LOC107788504 LOC107760649 LOC107816282 LOC107813231 LOC107774413 LOC107817179 LOC107832845 LOC107825504 LOC107774360 LOC107823872 LOC107763003
LOC107799036 LOC107826839 LOC107823022 LOC107777841 LOC107826474 LOC107792209 LOC107763801 LOC107823113 LOC107823219 LOC107816385 LOC107768724 LOC107777758 LOC107779268 LOC107761611 LOC107825883 LOC107813987 LOC107795172 LOC107793431 LOC107823828 LOC107797163 LOC107767230 LOC107826186 LOC107793583 LOC107810770 LOC107771364
LOC107802256 LOC107816605 LOC107816174 LOC107821404 LOC107827224 LOC107782840 LOC107761574 LOC107823521 LOC107789290 LOC107785251 LOC107760352 LOC107769636 LOC107778935 LOC107819343 LOC107804820 LOC107826517 LOC107827489 LOC107765011 LOC107805077 LOC107758923 LOC107786179 LOC107788433 LOC107790486 LOC107815667 LOC107827641
LOC107766905 LOC107806341 LOC107785006 LOC107795566 LOC107779390 LOC107825924 LOC107770405 LOC107803962 LOC107769767 LOC107804288 LOC107815821 LOC107819611 LOC107822806 LOC107818018 LOC107794689 LOC107815568 LOC107767527 LOC107807750 LOC107825474 LOC107780175 LOC107815128 LOC107818421 LOC107822076 LOC107791580 LOC107814707
LOC107789320 LOC107797755 LOC107795343 LOC107799042 LOC107770168 LOC107765796 LOC107785890 LOC107818771 LOC107784215 LOC107778003 LOC107768916 LOC107763924 LOC107800379 LOC107786127 LOC107777230 LOC107766451 LOC107761558 LOC107769545 LOC107767125 LOC107761788 LOC107819094 LOC107801266 LOC107763975 LOC107800559 LOC107798752
LOC107781227 LOC107805428 LOC107831657 LOC107767236 LOC107771394 LOC107780538 LOC107774172 LOC107818990 LOC107797098 LOC107812307 LOC107781904 LOC107797693 LOC107807221 LOC107821429 LOC107814369 LOC107819283 LOC107818737 LOC107829493 LOC107807335 LOC107807261 LOC107760130 LOC107804636 LOC107805816 LOC107781553 LOC107812732
LOC107778987 LOC107811642 LOC107772194 LOC107788633 LOC107807602 LOC107762424 LOC107793768 LOC107826263 LOC107810053 LOC107771261 LOC107800890 LOC107768532 LOC107798677 LOC107778185 LOC107801216 rpl20 LOC107799815 LOC107800454 LOC107818620 LOC107811657 LOC107793906 LOC107829499 LOC107768568 LOC107800967 LOC107771773
LOC107774759 LOC107787413 LOC107816334 LOC107787857 LOC107769664 LOC107784976 LOC107780108 LOC107787169 LOC107783558 LOC107785415 LOC107762680 LOC107809588 LOC107788744 LOC107812659 LOC107793122 LOC107822830 LOC107812643 LOC107810727 LOC107832283 LOC107831857 LOC107814047 LOC107761242 LOC107769305 LOC107768286 LOC107830735
LOC107804420 LOC107811982 LOC107799545 LOC107773322 LOC107823174 LOC107818472 LOC107776509 LOC107792853 LOC107761907 LOC107802734 LOC107764816 LOC107825346 LOC107763892 LOC107795661 LOC107805905 LOC107793072 LOC107796718 LOC107820746 LOC107775348 LOC107775031 LOC107811239 LOC107797115 LOC107787089 LOC107793736 LOC107790944
LOC107765617 LOC107805507 LOC107807032 LOC107806227 LOC107793709 LOC107763995 LOC107826195 LOC107804416 LOC107776455 LOC107826331 LOC107789735 LOC107774404 LOC107829832 TRNAT-UGU LOC107793417 LOC107810322 LOC107791381 LOC107812116 LOC107812629 LOC107787486 LOC107815985 LOC107827389 LOC107768487 LOC107808969 LOC107772310
LOC107822774 LOC107794211 LOC107818577 LOC107783819 LOC107831403 LOC107805206 LOC107806179 LOC107810198 LOC107784745 LOC107800836 LOC107772012 LOC107795637 LOC107763839 LOC107821252 LOC107801845 LOC107814907 LOC107813658 LOC107816140 LOC107826361 LOC107823389 LOC107832823 LOC107830640 LOC107824671 LOC107781899 LOC107828587
LOC107808390 LOC107804737 LOC107810521 LOC107820149 LOC107785018 LOC107828441 LOC107775356 LOC107764668 LOC107824189 LOC107772155 LOC107795985 LOC107830006 LOC107810143 LOC107781516 LOC107767854 LOC107765401 LOC107762782 LOC107770953 LOC107776928 LOC107767620 LOC107797088 LOC107816477 LOC107786979 LOC107811530 LOC107787890
LOC107802027 LOC107792079 LOC107815547 LOC107789790 LOC107777940 LOC107781417 LOC107831179 LOC107816436 LOC107816748 LOC107816134 LOC107778730 LOC107792878 LOC107809696 LOC107819719 LOC107776304 LOC107763035 LOC107818281 LOC107794235 LOC107771971 LOC107809228 LOC107826232 LOC107827100 LOC107767522 LOC107776262 LOC107806613
LOC107793865 LOC107781096 LOC107802703 LOC107816456 LOC107799342 LOC107776617 LOC107822428 LOC107785076 LOC107773894 LOC107775497 LOC107759151 LOC107808107 LOC107781400 LOC107778103 LOC107800616 LOC107767229 LOC107814359 LOC107788331 LOC107807351 LOC107810557 orf114a LOC107821014 LOC107792012 LOC107801449 LOC107815327
LOC107809718 LOC107783421 LOC107831906 LOC107797424 LOC107803603 LOC107829226 LOC107761414 LOC107785612 LOC107810743 LOC107778337 LOC107799846 LOC107815349 LOC107784458 LOC107811505 LOC107763851 LOC107794700 LOC107794861 LOC107773518 LOC107809555 LOC107766149 LOC107792006 LOC107802376 LOC107807983 LOC107817290 LOC107789907
LOC107791315 LOC107783884 LOC107793747 LOC107796006 LOC107813697 LOC107776390 LOC107760026 LOC107782849 LOC107760195 LOC107798681 LOC107813985 LOC107828772 LOC107765075 LOC107821428 LOC107782071 LOC107779808 LOC107761114 LOC107804464 LOC107768612 LOC107789326 LOC107765173 LOC107810712 LOC107809437 LOC107815395 LOC107808753
LOC107800308 LOC107828308 LOC107791960 LOC107776323 LOC107792870 LOC107815546 LOC107771216 LOC107824802 LOC107826770 petL LOC107764068 LOC107802922 LOC107790596 LOC107778140 LOC107795687 LOC107797529 LOC107790121 LOC107800861 LOC107826127 LOC107802971 LOC107765932 LOC107831495 LOC107788200 LOC107761361 LOC107804139
LOC107792951 LOC107770450 LOC107783800 LOC107803055 LOC107774962 LOC107781035 LOC107762523 LOC107775313 LOC107830253 LOC107776758 LOC107805678 LOC107806378 LOC107765572 LOC107809872 LOC107761698 LOC107770814 LOC107778662 LOC107800475 LOC107784965 LOC107815886 LOC107824089 LOC107801359 LOC107818504 LOC107786360 LOC107794458
LOC107792024 LOC107774167 LOC107814499 LOC107773733 LOC107771722 LOC107785707 LOC107829169 LOC107774794 LOC107767220 LOC107790404 LOC107802633 LOC107793116 LOC107814464 LOC107807928 LOC107784191 LOC107789651 LOC107829028 LOC107785500 LOC107761579 LOC107786527 LOC107828928 LOC107818238 LOC107802782 LOC107799779 LOC107799549
LOC107820756 LOC107820886 LOC107788219 LOC107822766 LOC107829231 LOC107813434 LOC107785986 LOC107768790 LOC107781063 LOC107826105 LOC107762236 LOC107762998 LOC107828420 LOC107831478 LOC107779001 LOC107767766 LOC107798437 LOC107780908 LOC107774885 LOC107771837 LOC107776142 LOC107827460 LOC107825495 LOC107775180 LOC107793666
LOC107796810 LOC107778944 LOC107811044 LOC107806396 LOC107832390 LOC107796146 LOC107816856 LOC107788514 LOC107828006 LOC107774393 LOC107773853 LOC107763285 LOC107802306 LOC107803034 LOC107812252 LOC107821018 LOC107778413 LOC107821377 LOC107760044 LOC107762641 LOC107791581 LOC107794385 LOC107801140 LOC107783153 LOC107822271
LOC107797614 LOC107820144 LOC107827374 LOC107762765 rps3 LOC107809533 LOC107821623 LOC107784109 LOC107812502 LOC107804709 LOC107775834 LOC107760650 LOC107830548 LOC107821235 LOC107774702 LOC107789235 LOC107772305 LOC107796986 LOC107818198 LOC107825625 LOC107791551 LOC107766569 LOC107823359 LOC107815712 LOC107786177
LOC107764975 LOC107783414 LOC107800562 LOC107774825 LOC107769495 LOC107824608 LOC107815639 LOC107787905 LOC107763220 LOC107811570 LOC107786894 LOC107815724 LOC107804901 LOC107823401 LOC107785690 LOC107791081 LOC107824406 LOC107767108 LOC107778820 LOC107791475 LOC107786584 LOC107772431 LOC107775684 LOC107822423 LOC107827851
LOC107815583 LOC107806579 LOC107799329 LOC107767563 LOC107761476 LOC107761412 LOC107823803 LOC107785249 LOC107762104 LOC107777096 LOC107785179 LOC107791602 LOC107778760 LOC107765016 LOC107764703 LOC107764320 LOC107832539 LOC107767141 LOC107785408 LOC107804155 LOC107767146 LOC107827748 LOC107771321 LOC107776940 LOC107763994
LOC107826299 LOC107800715 LOC107761303 LOC107777349 LOC107815009 LOC107767698 LOC107830636 LOC107829628 LOC107803697 LOC107791544 LOC107831922 LOC107774967 LOC107824932 LOC107787611 LOC107793304 LOC107824503 LOC107809135 LOC107787357 LOC107788488 LOC107827796 LOC107803795 LOC107788612 LOC107829699 LOC107783332 LOC107778038
LOC107774786 LOC107768312 LOC107779429 LOC107764844 LOC107821336 LOC107794750 LOC107791532 LOC107810571 LOC107799328 LOC107792267 LOC107816689 LOC107815016 matK LOC107809343 LOC107824917 LOC107776102 LOC107812791 LOC107772714 LOC107775532 LOC107812306 LOC107793146 LOC107795319 LOC107817526 LOC107819269 LOC107823432
